Prephenate biosynthesis in Neisseria cinerea

Class: Metabolic intermediate biosynthesis. Proteins placed by automatic annotation (unreviewed entries).

Sub-pathway: prephenate from chorismate
Step 1 of 1: chorismate mutase (EC 5.4.99.5); prephenate dehydratase (EC 4.2.1.51). Genes: pheA (I6G28_02260, A0A7T3ESY3)
  chorismate = prephenate [RHEA:13897]
  prephenate + H(+) = 3-phenylpyruvate + CO2 + H2O [RHEA:21648]
